Organism: Sphingopyxis flava. Proteins placed by automatic annotation (unreviewed entries).

Sub-pathway: GMP from XMP (L-Gln route)
Step 1 of 1: GMP synthase (glutamine-hydrolyzing) (EC 6.3.5.2). Genes: guaA (SAMN06295937_100211, A0A1T4ZZC0)
  XMP + L-glutamine + ATP + H2O = GMP + L-glutamate + AMP + diphosphate + 2 H(+) [RHEA:11680]

Pathway: GMP biosynthesis (purine metabolism) in Sphingopyxis flava.
